Organism: Coffea canephora
Source: MapMan bin assignment (PLAZA 5.0)

Genes assigned to this bin (1):
- Cc06_g17570

MapMan bin: Protein homeostasis > ubiquitin-proteasome system > N-degron pathways > Arg/N-degron pathway > N-terminal modification > Nt-glutamine amidase (NTAQ)
Identifier: 19.2.1.2.1.3
Parent bin: Protein homeostasis > ubiquitin-proteasome system > N-degron pathways > Arg/N-degron pathway > N-terminal modification
